# autosomal dominant nonsyndromic deafness 6

Organism: Mus musculus
Source: Rat Genome Database disease ontology annotations
Evidence codes: ISO sequence orthology

An autosomal dominant nonsyndromic deafness that is characterized by prelingual onset and low frequency progressive hearing loss and has material basis in mutation in the WFS1 gene on chromosome 4p16.

Genes annotated directly (1):
- Wfs1 (wolframin ER transmembrane glycoprotein): ISO from CTD; ISO from OMIM; ISO from ClinVar PMID:10521293

Identifier: DOID:0110584
Synonyms: autosomal dominant deafness 6; AUTOSOMAL DOMINANT NONSYNDROMIC HEARING LOSS 6; Deafness, Autosomal Dominant 14; Deafness, Autosomal Dominant 38; DFNA14; DFNA38
Parent terms: is a autosomal dominant nonsyndromic deafness
